PLAU: predicted functional interactions
Reactome functional interaction network. Organism: Homo sapiens.

PLAU has a predicted functional interaction (classifier score) with ARSB (0.93), KLK1 (0.92), PLAT (0.90).